Asthma - Ovis aries (sheep)
KEGG pathway oas05310
Organism: Ovis aries (sheep) (Eukaryotes > Animals > Mammals > Artiodactyla)
Genes are placed on KEGG's reference pathway by orthology. The organism may not use every step.
Class: Human Diseases > Immune disease

Asthma is a complex syndrome with many clinical phenotypes in both adults and children. Its major characteristics include a variable degree of airflow obstruction, bronchial hyperresponsiveness, and airway inflammation. Inhaled allergens encounter antigen presenting cells (APC) that line the airway. Upon recognition of the antigen and activation by APC, naive T cells differentiate into TH2 cells. Activated TH2 stimulate the formation of IgE by B cells. IgE molecules bind to IgE receptors located on mast cells. The crosslinking of mast-cell-bound IgE by allergens leads to the release of biologically active mediators (histamine, leukotrienes) by means of degranulation and, so, to the immediate symptoms of allergy. Mast cells also release chemotactic factors that contribute to the recruitment of inflammatory cells, particularly eosinophils, whose proliferation and differentiation from bone marrow progenitors is promoted by IL-5. The activation of eosinophils leads to release of toxic granules and oxygen free radicals that lead to tissue damage and promote the development of chronic inflammation.

## Interactions and regulation (reference wiring, genes placed by orthology)
- DYA group (DYA, DQA, 101108696 [MHC2], 101108961 [MHC2], 101109219 [MHC2], 101109746 [MHC2], 101109747 [MHC2], 101110545 [MHC2], 101114758 [MHC2], 101115073 [MHC2], 101116099 [MHC2], 101118514 [MHC2], OVAR-DRB1, 101120392 [MHC2]) activates 101114438 [TRBV].
- CD40LG activates CD40.
- 101113211 [IGH] binds FCER1A/MS4A2/FCER1G.

## Genes
- TNF (443540): tumor necrosis factor [K03156]
- CD40 (443232): tumor necrosis factor receptor superfamily member 5 isoform X2 [K03160]
- CD40LG (767628): CD40 ligand [K03161]
- IL3 (443438): interleukin-3 precursor [K04736]
- IL5 (443350): interleukin-5 precursor [K05428]
- IL4 (101122781): interleukin-4 precursor [K05430]
- IL9 (101105494): interleukin-9 [K05432]
- IL13 (664707): interleukin-13 precursor [K05435]
- IL10 (443342): interleukin-10 precursor [K05443]
- DYA (100144749): MHC class II antigen DY alpha precursor [K06752]
- 101108696: SLA class II histocompatibility antigen, DQ haplotype D alpha chain-like [K06752]
- 101108961: DLA class II histocompatibility antigen, DR-1 beta chain-like isoform X2 [K06752]
- DQA (101108962): HLA class II histocompatibility antigen, DQ alpha 2 chain precursor [K06752]
- 101109219: HLA class II histocompatibility antigen, DO beta chain isoform X1 [K06752]
- 101109746: HLA class II histocompatibility antigen, DM beta chain isoform X2 [K06752]
- 101109747: mamu class II histocompatibility antigen, DR alpha chain-like precursor [K06752]
- 101110545: HLA class II histocompatibility antigen, DO alpha chain [K06752]
- 101114758: LOW QUALITY PROTEIN: DLA class II histocompatibility antigen, DR-1 beta chain [K06752]
- 101115073: rano class II histocompatibility antigen, A beta chain isoform X1 [K06752]
- 101116099: HLA class II histocompatibility antigen, DM alpha chain isoform X2 [K06752]
- 101118514: boLa class II histocompatibility antigen, DQB*0101 beta chain isoform X2 [K06752]
- OVAR-DRB1 (101119342): DLA class II histocompatibility antigen, DR-1 beta chain-like precursor [K06752]
- 101120392: boLa class II histocompatibility antigen, DQB*0101 beta chain isoform X2 [K06752]
- 101113211: immunoglobulin heavy chain [K06856]
- FCER1G (443204): high affinity immunoglobulin epsilon receptor subunit gamma isoform X2 [K07983]
- FCER1A (100144427): high affinity immunoglobulin epsilon receptor subunit alpha precursor [K08089]
- MS4A2 (443203): high affinity immunoglobulin epsilon receptor subunit beta [K08090]
- 101114438: T-cell receptor beta chain V region [K10785]
- 101119832: eotaxin [K16597]
